Organism: Camelina sativa
Source: PlantRegMap
Method: promoter motif matches that lie in conserved elements or pass the FunTFBS conservation filter

Targets with a functional binding site (FunTFBS) (19):
Csa04g014930, Csa06g050140, Csa13g054980, Csa17g094460, Csa13g054990, Csa11g018440, Csa03g030240, Csa08g002890, Csa01g042240, Csa06g047660, Csa04g030450, Csa14g017500, Csa18g040480, Csa02g026920, Csa09g090410, Csa01g005130, Csa04g061640, Csa10g042600, Csa05g006500

Regulon: Csa07g002710 targets
